# Lipid metabolism > fatty acid metabolism > citrate shuttle

Organism: Physcomitrium patens
Source: MapMan bin assignment (MapMan store resource 542)

Lipid metabolism > fatty acid metabolism > citrate shuttle > mitochondrial dicarboxylate transporter (4):
pp3c4_3180v3.1, pp3c16_20040v3.1, pp3c12_25000v3.1, pp3c4_3170v3.1

Lipid metabolism > fatty acid metabolism > citrate shuttle > ATP-dependent citrate lyase heterodimer (4):
- pp3c12_19430v3.1
- pp3c1_16900v3.1
- pp3c2_3730v3.1
- pp3c8_4960v3.1

Lipid metabolism > fatty acid metabolism > citrate shuttle > cytosolic NAD-dependent malate dehydrogenase (1):
- pp3c21_10840v3.1

Lipid metabolism > fatty acid metabolism > citrate shuttle > cytosolic NADP-dependent malic enzyme (3):
- pp3c1_9600v3.1
- pp3c3_3290v3.1
- pp3c7_17220v3.1

Lipid metabolism > fatty acid metabolism > citrate shuttle > MPC pyruvate carrier complex (3):
pp3c11_21580v3.1, pp3c25_5620v3.1, pp3c6_9270v3.1

Identifier: 5.1.1
Parent bin: Lipid metabolism > fatty acid metabolism
Child terms with annotated genes: Lipid metabolism > fatty acid metabolism > citrate shuttle > mitochondrial dicarboxylate transporter (4); Lipid metabolism > fatty acid metabolism > citrate shuttle > ATP-dependent citrate lyase heterodimer (4); Lipid metabolism > fatty acid metabolism > citrate shuttle > cytosolic NAD-dependent malate dehydrogenase (1); Lipid metabolism > fatty acid metabolism > citrate shuttle > cytosolic NADP-dependent malic enzyme (3); Lipid metabolism > fatty acid metabolism > citrate shuttle > MPC pyruvate carrier complex (3)
